Urate degradation in Acetobacter aceti

Class: Purine metabolism. Proteins placed by automatic annotation (unreviewed entries).

Sub-pathway: (S)-allantoin from urate
Step 3 of 3: 2-oxo-4-hydroxy-4-carboxy-5-ureidoimidazoline decarboxylase (EC 4.1.1.97). Genes: A0U92_10810 (A0A1U9KHB6)
  5-hydroxy-2-oxo-4-ureido-2,5-dihydro-1H-imidazole-5-carboxylate + H(+) = (S)-allantoin + CO2 [RHEA:26301]
